One subsystem of AGORA2 Tannerella forsythia ATCC 43037, a genome-scale metabolic model of Tannerella forsythia ATCC 43037, version 2.01: 12 reactions and 11 genes.

1. 1,4-beta-D-Glucan glucohydrolase, EC 3.2.1.21
   cellobiose + Water -> 2 D-glucose  (cytosol)
   Genes: g.26084.CDS.918 or g.26084.CDS.2035

2. D Glucose 1 phosphate D glucose 1 phosphate 6 phosphotransferase
   2 D-Glucose 1-phosphate + proton <-> Alpha-D-Glucose 1,6-bisphosphate + D-glucose  (cytosol)
   Genes: g.26084.CDS.2654 or g.26084.CDS.2710

3. beta-glucosidase (methyl-alpha-D-glucoside), EC 3.2.1.21
   Water + alpha-Methyl-D-glucoside <-> D-glucose + methanol  (cytosol)
   Genes: g.26084.CDS.918

4. beta-glucosidase, EC 3.2.1.21
   Water + beta-Methylglucoside <-> D-glucose + methanol  (cytosol)
   Genes: g.26084.CDS.918

5. glycogen phosphorylase
   Glycogen + hydrogenphosphate -> D-Glucose 1-phosphate  (cytosol)
   Genes: g.26084.CDS.2076

6. 3 phospho D glyceroyl phosphate alpha D glucose 1 phosphate 6 phosphotransferase
   3-Phospho-D-glyceroyl phosphate + D-Glucose 1-phosphate -> 3-Phospho-D-glycerate + Alpha-D-Glucose 1,6-bisphosphate  (cytosol)
   Genes: g.26084.CDS.1814 or g.26084.CDS.775

7. maltose trehalose isomerase, EC 5.4.99.16
   Trehalose <-> Maltose  (cytosol)
   Genes: g.26084.CDS.2512 or g.26084.CDS.2390

8. Amylomaltase (maltotriose), EC 2.4.1.25
   Maltose + maltotriose -> D-glucose + Maltotetraose  (cytosol)
   Genes: g.26084.CDS.2188

9. Amylomaltase (maltotetraose), EC 2.4.1.25
   Maltose + Maltotetraose -> D-glucose + maltopentaose  (cytosol)
   Genes: g.26084.CDS.2188

10. Amylomaltase (maltopentaose), EC 2.4.1.25
   Maltose + maltopentaose -> D-glucose + Maltohexaose  (cytosol)
   Genes: g.26084.CDS.2188

11. Amylomaltase (maltohexaose), EC 2.4.1.25
   Maltose + Maltohexaose -> D-glucose + maltoheptaose  (cytosol)
   Genes: g.26084.CDS.2188

12. maltose O-acetyltransferase, EC 2.3.1.79
   Acetyl-CoA + Maltose <-> Acetyl-maltose + Coenzyme A  (cytosol)
   Genes: g.26084.CDS.2869

Genes: g.26084.CDS.2188, g.26084.CDS.918, g.26084.CDS.2035, g.26084.CDS.1814, g.26084.CDS.775, g.26084.CDS.2654, g.26084.CDS.2710, g.26084.CDS.2076, g.26084.CDS.2869, g.26084.CDS.2512, g.26084.CDS.2390

Subsystem: Starch and sucrose metabolism